A KEGG organism pathway
Organism: Methylacidimicrobium sp. AP8 (Prokaryotes > Bacteria > Verrucomicrobiota > Methylacidimicrobium)
Genes are placed on KEGG's reference pathway by orthology. The organism may not use every step.

Genes
* MTHMO_0745: N-glycosylase/DNA lyase (fragment) [K03660; EC 3.2.2.-, 4.2.99.18]
* nth (MTHMO_1747): Endonuclease III [K10773; EC 3.2.2.-, 4.2.99.18]
* MTHMO_0332: Endonuclease III (modular protein) [K10773; EC 3.2.2.-, 4.2.99.18]
* MTHMO_1842: A/G-specific DNA-adenine glycosylase [K03575; EC 3.2.2.31]
* MTHMO_0377: putative 3-methyladenine DNA glycosylase [K03652; EC 3.2.2.21]
* udgB (MTHMO_1423): Type-5 uracil-DNA glycosylase [K21929; EC 3.2.2.27]
* udg (MTHMO_1574): Type-4 uracil-DNA glycosylase [K21929; EC 3.2.2.27]
* nfo (MTHMO_1421): putative endonuclease 4 [K01151; EC 3.1.21.2]
* MTHMO_2026: Exonuclease RecJ [K07462; EC 3.1.-.-]
* ligA (MTHMO_1849): DNA ligase [K01972; EC 6.5.1.2]

Name of this pathway: Base excision repair - Methylacidimicrobium sp. AP8
KEGG pathway meap03410
Class: Genetic Information Processing > Replication and repair
